Pathway: Ribosome - Rickettsia japonica
KEGG pathway rja03010
Organism: Rickettsia japonica (Prokaryotes > Bacteria > Alphaproteobacteria > Rickettsia)
Projected from a reference pathway through KEGG orthologs, so not all of it need apply to this organism.
Class: Genetic Information Processing > Translation

## Genes
  RJP_0696: 16S ribosomal RNA [K01977]
  RJP_0219: 23S ribosomal RNA [K01980]
  RJP_0220: 5S ribosomal RNA [K01985]
  rpsA (RJP_0543): 30S ribosomal protein S1 [K02945]
  rpsB (RJP_0087): 30S ribosomal protein S2 [K02967]
  rpsC (RJP_0755): 30S ribosomal protein S3 [K02982]
  rpsD (RJP_0367): 30S ribosomal protein S4 [K02986]
  rpsE (RJP_0744): 30S ribosomal protein S5 [K02988]
  rpsF (RJP_0038): 30S ribosomal protein S6 [K02990]
  rpsG (RJP_0134): 30S ribosomal protein S7 [K02992]
  rpsH (RJP_0747): 30S ribosomal protein S8 [K02994]
  rpsI (RJP_0248): 30S ribosomal protein S9 [K02996]
  rpsJ (RJP_0762): 30S ribosomal protein S10 [K02946]
  rpsK (RJP_0738): 30S ribosomal protein S11 [K02948]
  rpsM (RJP_0739): 30S ribosomal protein S13 [K02952]
  rpsN (RJP_0748): 30S ribosomal protein S14 [K02954]
  rpsO (RJP_0507): 30S ribosomal protein S15 [K02956]
  rpsP (RJP_1003): 30S ribosomal protein S16 [K02959]
  rpsQ (RJP_0752): 30S ribosomal protein S17 [K02961]
  rpsR (RJP_0039): 30S ribosomal protein S18 [K02963]
  rpsS (RJP_0757): 30S ribosomal protein S19 [K02965]
  rpsT (RJP_0735): 30S ribosomal protein S20 [K02968]
  rpsU (RJP_0694): 30S ribosomal protein S21 [K02970]
  rplA (RJP_0140): 50S ribosomal protein L1 [K02863]
  rplB (RJP_0758): 50S ribosomal protein L2 [K02886]
  rplC (RJP_0761): 50S ribosomal protein L3 [K02906]
  rplD (RJP_0760): 50S ribosomal protein L4 [K02926]
  rplE (RJP_0749): 50S ribosomal protein L5 [K02931]
  rplF (RJP_0746): 50S ribosomal protein L6 [K02933]
  rplI (RJP_0040): 50S ribosomal protein L9 [K02939]
  rplJ (RJP_0141): 50S ribosomal protein L10 [K02864]
  rplK (RJP_0139): 50S ribosomal protein L11 [K02867]
  rplL (RJP_0142): 50S ribosomal protein L7/L12 [K02935]
  rplM (RJP_0247): 50S ribosomal protein L13 [K02871]
  rplN (RJP_0751): 50S ribosomal protein L14 [K02874]
  rplO (RJP_0742): 50S ribosomal protein L15 [K02876]
  rplP (RJP_0754): 50S ribosomal protein L16 [K02878]
  rplQ (RJP_0736): 50S ribosomal protein L17 [K02879]
  rplR (RJP_0745): 50S ribosomal protein L18 [K02881]
  rplS (RJP_0115): 50S ribosomal protein L19 [K02884]
  rplT (RJP_0702): 50S ribosomal protein L20 [K02887]
  rplU (RJP_0856): 50S ribosomal protein L21 [K02888]
  rplV (RJP_0756): 50S ribosomal protein L22 [K02890]
  rplW (RJP_0759): 50S ribosomal protein L23 [K02892]
  rplX (RJP_0750): 50S ribosomal protein L24 [K02895]
  rplY (RJP_0705): 50S ribosomal protein L25 [K02897]
  rpmA (RJP_0857): 50S ribosomal protein L27 [K02899]
  rpmB (RJP_0102): 50S ribosomal protein L28 [K02902]
  rpmC (RJP_0753): 50S ribosomal protein L29 [K02904]
  rpmD (RJP_0743): 50S ribosomal protein L30 [K02907]
  rpmE (RJP_0103): 50S ribosomal protein L31 [K02909]
  rpmF (RJP_0887): 50S ribosomal protein L32 [K02911]
  RJP_1004: 50S ribosomal protein L33 [K02913]
  RJP_0701: 50S ribosomal protein L34 [K02914]
  rpmI (RJP_0703): 50S ribosomal protein L35 [K02916]
  RJP_0551: 50S ribosomal protein L36 [K02919]
